# Chromatin organisation > post-translational histone modification > histone lysine methylation > class-I histone methyltransferase activities > PRC2 histone methylation complex > VRN/FIS/EMF core subcomplexes > component FIE

Organism: Utricularia gibba
Source: MapMan bin assignment (PLAZA 5.0)

Genes assigned to this bin (1):
- unitig_746.g26649

Identifier: 12.3.3.2.1.1.2
Parent bin: Chromatin organisation > post-translational histone modification > histone lysine methylation > class-I histone methyltransferase activities > PRC2 histone methylation complex > VRN/FIS/EMF core subcomplexes
